Organism: Sphingorhabdus wooponensis. Proteins placed by automatic annotation (unreviewed entries).

Sub-pathway: L-histidine from 5-phospho-alpha-D-ribose 1-diphosphate
Step 1 of 9: ATP phosphoribosyltransferase (EC 2.4.2.17). Genes: hisG (D7D48_06105, A0A426RU26)
  1-(5-phospho-beta-D-ribosyl)-ATP + diphosphate = 5-phospho-alpha-D-ribose 1-diphosphate + ATP [RHEA:18473]
Step 2 of 9: phosphoribosyl-ATP diphosphatase (EC 3.6.1.31). Genes: hisE (D7D48_03080, A0A426RS81)
  1-(5-phospho-beta-D-ribosyl)-ATP + H2O = 1-(5-phospho-beta-D-ribosyl)-5'-AMP + diphosphate + H(+) [RHEA:22828]
Step 3 of 9: phosphoribosyl-AMP cyclohydrolase (EC 3.5.4.19); phosphoribosyl-ATP diphosphatase (EC 3.6.1.31). Genes: hisI (D7D48_03910, A0A3R8R7Z3)
  1-(5-phospho-beta-D-ribosyl)-5'-AMP + H2O = 1-(5-phospho-beta-D-ribosyl)-5-[(5-phospho-beta-D-ribosylamino)methylideneamino]imidazole-4-carboxamide [RHEA:20049]
  1-(5-phospho-beta-D-ribosyl)-ATP + H2O = 1-(5-phospho-beta-D-ribosyl)-5'-AMP + diphosphate + H(+) [RHEA:22828]
Step 4 of 9: 1-(5-phosphoribosyl)-5-[(5-phosphoribosylamino)methylideneamino]imidazole-4-carboxamide isomerase (EC 5.3.1.16). Genes: hisA (D7D48_06195, A0A3R8Q9W6)
  1-(5-phospho-beta-D-ribosyl)-5-[(5-phospho-beta-D-ribosylamino)methylideneamino]imidazole-4-carboxamide = 5-[(5-phospho-1-deoxy-D-ribulos-1-ylimino)methylamino]-1-(5-phospho-beta-D-ribosyl)imidazole-4-carboxamide [RHEA:15469]
Step 5 of 9: imidazole glycerol-phosphate synthase (EC 4.3.2.10). Genes: hisF (D7D48_06190, A0A3R8R8J7)
  5-[(5-phospho-1-deoxy-D-ribulos-1-ylimino)methylamino]-1-(5-phospho-beta-D-ribosyl)imidazole-4-carboxamide + L-glutamine = D-erythro-1-(imidazol-4-yl)glycerol 3-phosphate + 5-amino-1-(5-phospho-beta-D-ribosyl)imidazole-4-carboxamide + L-glutamate + H(+) [RHEA:24793]
Step 5 of 9: imidazole glycerol-phosphate synthase (EC 4.3.2.10); glutaminase (EC 3.5.1.2). Genes: hisH (D7D48_06200, A0A3R8R5K2)
  5-[(5-phospho-1-deoxy-D-ribulos-1-ylimino)methylamino]-1-(5-phospho-beta-D-ribosyl)imidazole-4-carboxamide + L-glutamine = D-erythro-1-(imidazol-4-yl)glycerol 3-phosphate + 5-amino-1-(5-phospho-beta-D-ribosyl)imidazole-4-carboxamide + L-glutamate + H(+) [RHEA:24793]
  L-glutamine + H2O = L-glutamate + NH4(+) [RHEA:15889]
Step 6 of 9: imidazoleglycerol-phosphate dehydratase (EC 4.2.1.19). Genes: hisB (D7D48_06205, A0A3R8Q3H5)
  D-erythro-1-(imidazol-4-yl)glycerol 3-phosphate = 3-(imidazol-4-yl)-2-oxopropyl phosphate + H2O [RHEA:11040]
Step 7 of 9: histidinol-phosphate transaminase (EC 2.6.1.9). Genes: hisC (D7D48_01020, A0A3R8Q7R1)
  L-histidinol phosphate + 2-oxoglutarate = 3-(imidazol-4-yl)-2-oxopropyl phosphate + L-glutamate [RHEA:23744]
Step 9 of 9: histidinol dehydrogenase (EC 1.1.1.23). Genes: hisD (D7D48_06100, A0A426RTT5)
  L-histidinol + 2 NAD(+) + H2O = L-histidine + 2 NADH + 3 H(+) [RHEA:20641]

Pathway: L-histidine biosynthesis (amino-acid biosynthesis) in Sphingorhabdus wooponensis.
